# External stimuli response > pathogen > effector-triggered immunity (ETI) network > EDS1-PAD4/SAG101 signalling heterodimers

Organism: Brachypodium distachyon
Source: MapMan bin assignment (PLAZA 5.0)

External stimuli response > pathogen > effector-triggered immunity (ETI) network > EDS1-PAD4/SAG101 signalling heterodimers > component EDS1 (1):
LOC100824641

External stimuli response > pathogen > effector-triggered immunity (ETI) network > EDS1-PAD4/SAG101 signalling heterodimers > component PAD4 (1):
LOC100824537

Identifier: 26.9.2.4
Parent bin: External stimuli response > pathogen > effector-triggered immunity (ETI) network
Child terms with annotated genes: External stimuli response > pathogen > effector-triggered immunity (ETI) network > EDS1-PAD4/SAG101 signalling heterodimers > component EDS1 (1); External stimuli response > pathogen > effector-triggered immunity (ETI) network > EDS1-PAD4/SAG101 signalling heterodimers > component PAD4 (1)
